# Histidine metabolism - Aeromonas allosaccharophila
KEGG pathway aall00340
Organism: Aeromonas allosaccharophila (Prokaryotes > Bacteria > other Gammaproteobacteria > Aeromonas)
Genes are placed on KEGG's reference pathway by orthology. The organism may not use every step.
Class: Metabolism > Amino acid metabolism

## Histidine biosynthesis, PRPP => histidine (module M00026, complete in this genome)
(1) 5-Phospho-alpha-D-ribose 1-diphosphate <=> 1-(5-Phospho-D-ribosyl)-ATP. 1-(5-Phospho-D-ribosyl)-ATP + Diphosphate <=> ATP + 5-Phospho-alpha-D-ribose 1-diphosphate (R01071, EC 2.4.2.17). Catalysed by ATP phosphoribosyltransferase: hisG (I6G90_04360).
(2) 1-(5-Phospho-D-ribosyl)-ATP => Phosphoribosyl-AMP. 1-(5-Phospho-D-ribosyl)-ATP + H2O <=> Phosphoribosyl-AMP + Diphosphate (R04035, EC 3.6.1.31). Catalysed by phosphoribosyl-AMP cyclohydrolase / phosphoribosyl-ATP pyrophosphohydrolase: I6G90_04310.
(3) Phosphoribosyl-AMP => 5-(5-Phospho-D-ribosylaminoformimino)-1-(5-phosphoribosyl)-imidazole-4-carboxamide. Phosphoribosyl-AMP + H2O <=> 5-(5-Phospho-D-ribosylaminoformimino)-1-(5-phosphoribosyl)-imidazole-4-carboxamide (R04037, EC 3.5.4.19). Catalysed by phosphoribosyl-AMP cyclohydrolase / phosphoribosyl-ATP pyrophosphohydrolase: I6G90_04310.
(4) 5-(5-Phospho-D-ribosylaminoformimino)-1-(5-phosphoribosyl)-imidazole-4-carboxamide <=> N-(5'-Phospho-D-1'-ribulosylformimino)-5-amino-1-(5''-phospho-D-ribosyl)-4-imidazolecarboxamide (R04640, EC 5.3.1.16). Catalysed by phosphoribosylformimino-5-aminoimidazole carboxamide ribotide isomerase: hisA (I6G90_04335).
(5) N-(5'-Phospho-D-1'-ribulosylformimino)-5-amino-1-(5''-phospho-D-ribosyl)-4-imidazolecarboxamide => D-erythro-1-(Imidazol-4-yl)glycerol 3-phosphate. N-(5'-Phospho-D-1'-ribulosylformimino)-5-amino-1-(5''-phospho-D-ribosyl)-4-imidazolecarboxamide + L-Glutamine <=> D-erythro-1-(Imidazol-4-yl)glycerol 3-phosphate + 1-(5'-Phosphoribosyl)-5-amino-4-imidazolecarboxamide + L-Glutamate (R04558, EC 4.3.2.10). Catalysed by imidazole glycerol-phosphate synthase subunit HisF: hisF (I6G90_04315); imidazole glycerol-phosphate synthase subunit HisH: hisH (I6G90_04340).
(6) D-erythro-1-(Imidazol-4-yl)glycerol 3-phosphate => 3-(Imidazol-4-yl)-2-oxopropyl phosphate. D-erythro-1-(Imidazol-4-yl)glycerol 3-phosphate <=> 3-(Imidazol-4-yl)-2-oxopropyl phosphate + H2O (R03457, EC 4.2.1.19). Catalysed by imidazoleglycerol-phosphate dehydratase / histidinol-phosphatase: hisB (I6G90_04345).
(7) 3-(Imidazol-4-yl)-2-oxopropyl phosphate <=> L-Histidinol phosphate. L-Histidinol phosphate + 2-Oxoglutarate <=> 3-(Imidazol-4-yl)-2-oxopropyl phosphate + L-Glutamate (R03243, EC 2.6.1.9). Catalysed by histidinol-phosphate aminotransferase: hisC (I6G90_04350).
(8) L-Histidinol phosphate => L-Histidinol. L-Histidinol phosphate + H2O <=> L-Histidinol + Orthophosphate (R03013, EC 3.1.3.15). Catalysed by imidazoleglycerol-phosphate dehydratase / histidinol-phosphatase: hisB; histidinol-phosphatase: I6G90_14520.
(9) L-Histidinol => L-Histidinal. L-Histidinol + NAD+ <=> L-Histidinal + NADH + H+ (R03012, EC 1.1.1.23). Catalysed by histidinol dehydrogenase: hisD (I6G90_04355).
(10) L-Histidinal => L-Histidine. L-Histidinal + H2O + NAD+ <=> L-Histidine + NADH + H+ (R01163, EC 1.1.1.23). Catalysed by histidinol dehydrogenase: hisD.

## Histidine degradation, histidine => N-formiminoglutamate => glutamate (module M00045, complete in this genome)
(1) L-Histidine => Urocanate. L-Histidine <=> Urocanate + Ammonia (R01168, EC 4.3.1.3). Catalysed by histidine ammonia-lyase: hutH (I6G90_17700), I6G90_20515.
(2) Urocanate => 4-Imidazolone-5-propanoate. 4-Imidazolone-5-propanoate <=> Urocanate + H2O (R02914, EC 4.2.1.49). Catalysed by urocanate hydratase: I6G90_17695.
(3) 4-Imidazolone-5-propanoate => N-Formimino-L-glutamate. 4-Imidazolone-5-propanoate + H2O <=> N-Formimino-L-glutamate (R02288, EC 3.5.2.7). Catalysed by imidazolonepropionase: I6G90_17685.
(4) N-Formimino-L-glutamate => N-Formyl-L-glutamate. Reaction R02286. No gene is listed for this step.
(5) N-Formyl-L-glutamate => L-Glutamate. Reaction R00525. No gene is listed for this step.
- Alternative to steps 4-5: N-Formimino-L-glutamate => L-Glutamate. N-Formimino-L-glutamate + H2O <=> L-Glutamate + Formamide (R02285, EC 3.5.3.8). Catalysed by formiminoglutamase: I6G90_17690.

## Further reactions
- L-Glutamate + L-Cysteine => gamma-L-Glutamyl-L-cysteine. ATP + L-Glutamate + L-Cysteine <=> ADP + Orthophosphate + gamma-L-Glutamyl-L-cysteine (R00894, EC 6.3.2.2). Catalysed by glutamate---cysteine ligase: I6G90_19090.

## Modules complete in this genome
- Histidine biosynthesis, PRPP => histidine (M00026)
- Histidine degradation, histidine => N-formiminoglutamate => glutamate (M00045)
